Organism: Corynebacterium lipophiloflavum DSM 44291. Proteins placed by automatic annotation (unreviewed entries).

Member: tRNA (guanine(46)-N(7))-methyltransferase (EC 2.1.1.33). Genes: trmB (HMPREF0298_0098, C0XNS8)
  guanosine(46) in tRNA + S-adenosyl-L-methionine = N(7)-methylguanosine(46) in tRNA + S-adenosyl-L-homocysteine [RHEA:42708]

Pathway: N(7)-methylguanine-tRNA biosynthesis (trna modification) in Corynebacterium lipophiloflavum DSM 44291.
